Organism: Thioflexithrix psekupsensis. Proteins placed by automatic annotation (unreviewed entries).

Sub-pathway: L-homoserine from L-aspartate
Step 1 of 3: aspartate kinase (EC 2.7.2.4). Genes: TPSD3_08800 (A0A251X8L3)
  L-aspartate + ATP = 4-phospho-L-aspartate + ADP [RHEA:23776]
Step 2 of 3: aspartate-semialdehyde dehydrogenase (EC 1.2.1.11). Genes: asd (TPSD3_00040, A0A251XBW6)
  L-aspartate 4-semialdehyde + phosphate + NADP(+) = 4-phospho-L-aspartate + NADPH + H(+) [RHEA:24284]
Step 3 of 3: homoserine dehydrogenase (EC 1.1.1.3). Genes: TPSD3_06190 (A0A251X9F3)
  L-homoserine + NAD(+) = L-aspartate 4-semialdehyde + NADH + H(+) [RHEA:15757]

Sub-pathway: O-succinyl-L-homoserine from L-homoserine
Step 1 of 1: homoserine O-succinyltransferase (EC 2.3.1.46). Genes: metXS (TPSD3_06805, A0A251X8P0)
  L-homoserine + succinyl-CoA = O-succinyl-L-homoserine + CoA [RHEA:22008]

Sub-pathway: L-homocysteine from O-succinyl-L-homoserine
Step 1 of 1. Genes: metZ (TPSD3_07610, A0A251X807)
  O-succinyl-L-homoserine + hydrogen sulfide = L-homocysteine + succinate [RHEA:27826]

Sub-pathway: L-methionine from L-homocysteine (MetH route)
Step 1 of 1: methionine synthase (EC 2.1.1.13). Genes: TPSD3_07935 (A0A251X943)
  (6S)-5-methyl-5,6,7,8-tetrahydrofolate + L-homocysteine = (6S)-5,6,7,8-tetrahydrofolate + L-methionine [RHEA:11172]

Pathway: L-methionine biosynthesis via de novo pathway (amino-acid biosynthesis) in Thioflexithrix psekupsensis.
